2447885.3 (emmamglass/ProbioticsAndWomensHealth): Porphyrin and chlorophyll metabolism
Organism: Bacteroides faecalis
16 reactions and 23 genes.
The model file names no subsystems; reactions are grouped by the subsystem or pathway that their identifiers have in BiGG, VMH, KEGG or MetaCyc, so a group may be only a fragment of its pathway.
The model names genes by KEGG entries, such as ial:IALB_0540. These are probably homologs, not this organism's own genes.

reaction | equation | compartment | EC | gene rule | PMID
Hydroxymethylbilane hydro-lyase(cyclizing) | Hydroxymethylbilane ⇌ UroporphyrinogenIII + H2O | cytosol | 4.2.1.75 | ial:IALB_0540 or bhf:C3V43_09440 | -
Uroporphyrinogen Iii Decarboxylase | 4 H+ + UroporphyrinogenIII → 4 CO2 + CoproporphyrinogenIII | cytosol | 4.1.1.37 | pet:PEIBARAKI_4700 or pet:PEIBARAKI_4702 | -
Coproporphyrinogen-Iii:S-Adenosyl-L-Methionine Oxidoreductase(Decarboxylating) | CoproporphyrinogenIII + 2 S-Adenosyl-L-methionine ⇌ 2 CO2 + 2 L-Methionine + ProtoporphyrinogenIX + 2 5'-Deoxyadenosine | cytosol | 1.3.98.3, 1.3.99.22 | esu:EUS_11410 or dys:G7050_03970 | -
protoporphyrinogen IX:menaquinone oxidoreductase | ProtoporphyrinogenIX + 3 mql7 ⇌ Protoporphyrin + 3 Menaquinol | cytosol | 1.3.5.3 | ttr:Tter_2554 | -
Magnesium-protoporphyrin IX chelatase | Mg + H2O + ATP + Protoporphyrin ⇌ Mg-protoporphyrin IX + ADP + Phosphate + 3 H+ | cytosol | 6.6.1.1 | mpi:Mpet_0638 or syr:SynRCC307_0221 or mka:MK0192 | -
CobT | Dimethylbenzimidazole + Nicotinate ribonucleotide ⇌ alpha-Ribazole 5'-phosphate + H+ + Niacin | cytosol | 2.4.2.21 | haxi:HAALTHF_42550n or bpl:BURPS1106A_1037 | -
Ferroxidase, Iron Ii:Oxygen Oxidoreductase | 4 Fe2+ + O2 + 4 H+ ⇌ 4 fe3 + 2 H2O | cytosol | 1.16.3.1 | bth:BT_3823 or pbor:BSF38_03864 or saci:Sinac_7157 or nad:NCTC11293_00846 | -
ATP:cobinamide Cobeta-adenosyltransferase | Cobinamide + ATP ⇌ Adenosyl cobinamide + Triphosphate | cytosol | 2.5.1.17 | boa:Bovatus_02830 | -
ATP:cob(I)yrinic acid-a,c-diamide Cobeta-adenosyltransferase | Cob(I)yrinate diamide + ATP ⇌ Adenosyl cobyrinate diamide + Triphosphate | cytosol | 2.5.1.17 | boa:Bovatus_02830 | -
Atp:Cob(I)Alamin Co-Beta-Adenosyltransferase | Cbl + ATP ⇌ Calomide + Triphosphate | cytosol | 2.5.1.17 | boa:Bovatus_02830 | -
adenosylcobyric acid synthase (glutamine-hydrolysing) | 4 H2O + 4 ATP + 4 L-Glutamine + Adenosyl cobyrinate diamide ⇌ Adenosylcobyric acid + 4 ADP + 4 Phosphate + 4 L-Glutamate + 4 H+ | cytosol | 6.3.5.10 | bdh:GV66_17035 | -
S-Adenosyl-L-Methionine:Cobalt-Precorrin-5B (C1)-Methyltransferase | Cobalt-precorrin 5B + S-Adenosyl-L-methionine ⇌ Cobalt-precorrin 6 + S-Adenosyl-homocysteine + H+ | cytosol | 2.1.1.195 | pth:PTH_0951 or fpr:FP2_02770 or fpa:FPR_29210 | -
S-Adenosyl-L-methionine:precorrin-3B C17-methyltransferase | Precorrin 3B + S-Adenosyl-L-methionine ⇌ Precorrin 4 + S-Adenosyl-homocysteine + 2 H+ | cytosol | 2.1.1.131 | ipo:Ilyop_2371 | -
precorrin-3B C17-methyltransferase | Cobalt-precorrin 3 + S-Adenosyl-L-methionine ⇌ Cobalt-precorrin 4 + S-Adenosyl-homocysteine + H+ | cytosol | 2.1.1.131 | ipo:Ilyop_2371 | -
RXN-10642 | UroporphyrinogenI + 4 H+ → CoproporphyrinogenI + 4 CO2 | cytosol | 4.1.1.37 | pet:PEIBARAKI_4700 or pet:PEIBARAKI_4702 | -
Anaerobic Cobalt Chelatase | Co2+ + Sirohydrochlorin ⇌ Cobalt-precorrin 2 + 2 H+ | cytosol | 4.99.1.3 | kal:KALB_1452 | -